One subsystem of AGORA2 Eggerthella lenta RC46F, a genome-scale metabolic model of Eggerthella lenta RC46F, version 2.01: 16 reactions and 32 genes.

- ATP + 5-Phospho-alpha-D-ribose 1-diphosphate -> Diphosphate + 1-(5-Phosphoribosyl)-ATP in the cytosol. ATP phosphoribosyltransferase (EC 2.4.2.17), encoded by (Eggerthella_lenta_RC46F.CDS.2637 or Eggerthella_lenta_RC46F.CDS.2637_CDS) or ((Eggerthella_lenta_RC46F.CDS.2637 or Eggerthella_lenta_RC46F.CDS.2637_CDS) and unknown gene).
- H2O + 1-(5-Phosphoribosyl)-ATP -> H+ + Diphosphate + 1-(5-Phosphoribosyl)-AMP in the cytosol. phosphoribosyl-ATP pyrophosphatase (EC 3.6.1.31), encoded by (Eggerthella_lenta_RC46F.CDS.2774 or Eggerthella_lenta_RC46F.CDS.2774_CDS) and (Eggerthella_lenta_RC46F.CDS.2645 or Eggerthella_lenta_RC46F.CDS.2645_CDS).
- H2O + 1-(5-Phosphoribosyl)-AMP -> 1-(5-Phosphoribosyl)-5-[(5-phosphoribosylamino)methylideneamino]imidazole-4-carboxamide in the cytosol. phosphoribosyl-AMP cyclohydrolase (EC 3.5.4.19), encoded by (Eggerthella_lenta_RC46F.CDS.2645_CDS or Eggerthella_lenta_RC46F.CDS.2645) and (Eggerthella_lenta_RC46F.CDS.2774 or Eggerthella_lenta_RC46F.CDS.2774_CDS).
- 1-(5-Phosphoribosyl)-5-[(5-phosphoribosylamino)methylideneamino]imidazole-4-carboxamide <-> 5-[(5-phospho-1-deoxyribulos-1-ylamino)methylideneamino]-1-(5-phosphoribosyl)imidazole-4-carboxamide in the cytosol. 1-(5-phosphoribosyl)-5-[(5-phosphoribosylamino)methylideneamino)imidazole-4-carboxamide isomerase (EC 5.3.1.16), encoded by Eggerthella_lenta_RC46F.CDS.2643 or Eggerthella_lenta_RC46F.CDS.2643_CDS.
- L-glutamine + 5-[(5-phospho-1-deoxyribulos-1-ylamino)methylideneamino]-1-(5-phosphoribosyl)imidazole-4-carboxamide -> 5-Amino-1-(5-Phospho-D-ribosyl)imidazole-4-carboxamide + D-erythro-1-(Imidazol-4-yl)glycerol 3-phosphate + L-glutamate + H+ in the cytosol. Imidazole-glycerol-3-phosphate synthase (EC 2.4.2.-), encoded by (Eggerthella_lenta_RC46F.CDS.2644 or Eggerthella_lenta_RC46F.CDS.2644_CDS) and (Eggerthella_lenta_RC46F.CDS.2642_CDS or Eggerthella_lenta_RC46F.CDS.2642).
- D-erythro-1-(Imidazol-4-yl)glycerol 3-phosphate -> H2O + 3-(Imidazol-4-yl)-2-oxopropyl phosphate in the cytosol. imidazoleglycerol-phosphate dehydratase (EC 4.2.1.19), encoded by Eggerthella_lenta_RC46F.CDS.2641 or Eggerthella_lenta_RC46F.CDS.2641_CDS.
- 2-Oxoglutarate + L-Histidinol phosphate <-> L-glutamate + 3-(Imidazol-4-yl)-2-oxopropyl phosphate in the cytosol. Histidinol-phosphate aminotransferase (EC 2.6.1.9), encoded by (Eggerthella_lenta_RC46F.CDS.2639 or Eggerthella_lenta_RC46F.CDS.2639_CDS) and unknown gene.
- N-Formimidoyl-L-glutamate + H2O + H+ -> Formamide + L-glutamate in the cytosol. formimidoylglutamase (EC 3.5.3.8), encoded by Eggerthella_lenta_RC46F.CDS.2787_CDS or Eggerthella_lenta_RC46F.CDS.2787.
- H2O + L-Histidinol phosphate -> L-Histidinol + phosphate in the cytosol. histidinol-phosphatase (EC 3.1.3.15), encoded by Eggerthella_lenta_RC46F.CDS.402 or Eggerthella_lenta_RC46F.CDS.402_CDS.
- H2O + L-Histidinol + 2 NAD+ -> 3 H+ + L-histidine + 2 NADH in the cytosol. histidinol dehydrogenase (EC 1.1.1.23), encoded by Eggerthella_lenta_RC46F.CDS.2638_CDS or Eggerthella_lenta_RC46F.CDS.2638.
- H+ + L-histidine -> CO2 + Histamine in the cytosol. Histidine Decarboxylase (EC 4.1.1.22, 4.1.1.28), encoded by Eggerthella_lenta_RC46F.CDS.1341 or Eggerthella_lenta_RC46F.CDS.1341_CDS.
- L-Histidinol + NAD+ <-> H+ + L-Histidinal + NADH in the cytosol. L-histidinol:NAD+ oxidoreductase, encoded by (Eggerthella_lenta_RC46F.CDS.2638_CDS or Eggerthella_lenta_RC46F.CDS.2638) or (Eggerthella_lenta_RC46F.CDS.2638_CDS or Eggerthella_lenta_RC46F.CDS.2638).
- H2O + L-Histidinal + NAD+ -> 2 H+ + L-histidine + NADH in the cytosol. L-histidinal:NAD+ oxidoreductase, encoded by (Eggerthella_lenta_RC46F.CDS.2638_CDS or Eggerthella_lenta_RC46F.CDS.2638) or (Eggerthella_lenta_RC46F.CDS.2638_CDS or Eggerthella_lenta_RC46F.CDS.2638).
- H2O + imidazole-4-acetaldehyde + NAD+ -> 2 H+ + imidazol-4-ylacetate + NADH in the cytosol. Imidazole Acetaldeyde Dehydrogenase (EC 1.2.1.3), encoded by Eggerthella_lenta_RC46F.CDS.172_CDS or Eggerthella_lenta_RC46F.CDS.172.
- H2O + Indole-3-acetamide -> indole-3-acetate + Ammonium in the cytosol. iad[c] amidohydrolase (EC 3.5.1.4), encoded by Eggerthella_lenta_RC46F.CDS.748_CDS or Eggerthella_lenta_RC46F.CDS.748.
- H2O + N-Formyl-L-aspartate <-> L-aspartate + Formate in the cytosol. N-Formyl-L-aspartate amidohydrolase, encoded by Eggerthella_lenta_RC46F.CDS.2145 or Eggerthella_lenta_RC46F.CDS.3156_CDS or Eggerthella_lenta_RC46F.CDS.2145_CDS or Eggerthella_lenta_RC46F.CDS.3156.

Genes: Eggerthella_lenta_RC46F.CDS.2637, Eggerthella_lenta_RC46F.CDS.2637_CDS, Eggerthella_lenta_RC46F.CDS.2787_CDS, Eggerthella_lenta_RC46F.CDS.2787, Eggerthella_lenta_RC46F.CDS.1341, Eggerthella_lenta_RC46F.CDS.1341_CDS, Eggerthella_lenta_RC46F.CDS.2638_CDS, Eggerthella_lenta_RC46F.CDS.2638, Eggerthella_lenta_RC46F.CDS.402, Eggerthella_lenta_RC46F.CDS.402_CDS, Eggerthella_lenta_RC46F.CDS.2639, Eggerthella_lenta_RC46F.CDS.2639_CDS, Eggerthella_lenta_RC46F.CDS.2644, Eggerthella_lenta_RC46F.CDS.2644_CDS, Eggerthella_lenta_RC46F.CDS.2642_CDS, Eggerthella_lenta_RC46F.CDS.2642, Eggerthella_lenta_RC46F.CDS.2641, Eggerthella_lenta_RC46F.CDS.2641_CDS, Eggerthella_lenta_RC46F.CDS.172_CDS, Eggerthella_lenta_RC46F.CDS.172, Eggerthella_lenta_RC46F.CDS.748_CDS, Eggerthella_lenta_RC46F.CDS.748, Eggerthella_lenta_RC46F.CDS.2145, Eggerthella_lenta_RC46F.CDS.3156_CDS, Eggerthella_lenta_RC46F.CDS.2145_CDS, Eggerthella_lenta_RC46F.CDS.3156, Eggerthella_lenta_RC46F.CDS.2645_CDS, Eggerthella_lenta_RC46F.CDS.2645, Eggerthella_lenta_RC46F.CDS.2774, Eggerthella_lenta_RC46F.CDS.2774_CDS, Eggerthella_lenta_RC46F.CDS.2643, Eggerthella_lenta_RC46F.CDS.2643_CDS

Subsystem: Histidine metabolism